# Solute transport > primary active transport > ABC superfamily

Organism: Triticum turgidum
Source: MapMan bin assignment (PLAZA 5.0)

Solute transport > primary active transport > ABC superfamily > ABC1 family (115):
ABCB25-A1-1, ABCB25-B1-1, ABCB25-B1-2, TRITD1Av1G029450, TRITD1Av1G185840, TRITD1Av1G206290, TRITD1Bv1G005860, TRITD1Bv1G038560, TRITD1Bv1G174100, TRITD1Bv1G201940, TRITD2Av1G002310, TRITD2Av1G002320, TRITD2Av1G002380, TRITD2Av1G006960, TRITD2Av1G012400, TRITD2Av1G012420, TRITD2Av1G036220, TRITD2Av1G179480, TRITD2Av1G198470, TRITD2Av1G206370, TRITD2Av1G256550, TRITD2Av1G256570, TRITD2Av1G278340, TRITD2Bv1G002840, TRITD2Bv1G002850,
TRITD2Bv1G002860, TRITD2Bv1G008830, TRITD2Bv1G016340, TRITD2Bv1G046530, TRITD2Bv1G148150, TRITD2Bv1G161980, TRITD2Bv1G169800, TRITD2Bv1G209260, TRITD2Bv1G219190, TRITD2Bv1G219230, TRITD2Bv1G219240, TRITD2Bv1G223060, TRITD2Bv1G242520, TRITD3Av1G038210, TRITD3Av1G042320, TRITD3Av1G045660, TRITD3Av1G056860, TRITD3Av1G171330, TRITD3Av1G172090, TRITD3Av1G172350, TRITD3Av1G172460, TRITD3Av1G172540, TRITD3Av1G186140, TRITD3Av1G221440, TRITD3Av1G225440,
TRITD3Av1G231480, TRITD3Av1G239290, TRITD3Av1G278960, TRITD3Av1G286750, TRITD3Bv1G046960, TRITD3Bv1G046970, TRITD3Bv1G050340, TRITD3Bv1G053690, TRITD3Bv1G060090, TRITD3Bv1G150870, TRITD3Bv1G152200, TRITD3Bv1G152280, TRITD3Bv1G152450, TRITD3Bv1G152470, TRITD3Bv1G168930, TRITD3Bv1G204800, TRITD3Bv1G208430, TRITD3Bv1G218390, TRITD3Bv1G231760, TRITD3Bv1G274910, TRITD3Bv1G281910, TRITD4Av1G002220, TRITD4Av1G018730, TRITD4Av1G046790, TRITD4Av1G068790,
TRITD4Av1G168620, TRITD4Av1G242740, TRITD4Bv1G030820, TRITD4Bv1G107250, TRITD4Bv1G122120, TRITD4Bv1G152040, TRITD4Bv1G173120, TRITD4Bv1G193220, TRITD5Av1G228970, TRITD5Av1G238860, TRITD5Av1G244640, TRITD5Bv1G214370, TRITD5Bv1G228180, TRITD6Av1G037190, TRITD6Av1G049600, TRITD6Av1G073170, TRITD6Av1G168840, TRITD6Bv1G050310, TRITD6Bv1G062620, TRITD6Bv1G077660, TRITD6Bv1G154600, TRITD7Av1G034910, TRITD7Av1G035040, TRITD7Av1G035270, TRITD7Av1G046460,
TRITD7Av1G128520, TRITD7Av1G155960, TRITD7Av1G193440, TRITD7Bv1G004580, TRITD7Bv1G004680, TRITD7Bv1G004690, TRITD7Bv1G004710, TRITD7Bv1G005230, TRITD7Bv1G005590, TRITD7Bv1G020220, TRITD7Bv1G097050, TRITD7Bv1G115230, TRITD7Bv1G115250, TRITD7Bv1G151590, TRITD7Bv1G159310

Solute transport > primary active transport > ABC superfamily > ABC2 family (114):
TRITD1Av1G013390, TRITD1Av1G061050, TRITD1Av1G085840, TRITD1Av1G106040, TRITD1Av1G199060, TRITD1Av1G199100, TRITD1Av1G199110, TRITD1Bv1G017350, TRITD1Bv1G087130, TRITD1Bv1G106510, TRITD1Bv1G188810, TRITD1Bv1G188820, TRITD1Bv1G188830, TRITD2Av1G010980, TRITD2Av1G029580, TRITD2Av1G035980, TRITD2Av1G222690, TRITD2Av1G265740, TRITD2Av1G292340, TRITD2Bv1G014080, TRITD2Bv1G039190, TRITD2Bv1G039260, TRITD2Bv1G046140, TRITD2Bv1G184850, TRITD2Bv1G260090,
TRITD2Bv1G262070, TRITD3Av1G008390, TRITD3Av1G041800, TRITD3Av1G142640, TRITD3Av1G142750, TRITD3Av1G181460, TRITD3Av1G186090, TRITD3Av1G215520, TRITD3Av1G264100, TRITD3Bv1G012300, TRITD3Bv1G050070, TRITD3Bv1G128440, TRITD3Bv1G128450, TRITD3Bv1G163520, TRITD3Bv1G168850, TRITD3Bv1G200840, TRITD3Bv1G258390, TRITD3Bv1G258870, TRITD4Av1G010790, TRITD4Av1G171070, TRITD4Av1G204190, TRITD4Av1G207470, TRITD4Av1G212700, TRITD4Av1G236190, TRITD4Av1G241750,
TRITD4Av1G241760, TRITD4Bv1G017050, TRITD4Bv1G034450, TRITD4Bv1G162300, TRITD4Bv1G187270, TRITD4Bv1G187510, TRITD4Bv1G200120, TRITD4Bv1G207400, TRITD5Av1G006580, TRITD5Av1G041010, TRITD5Av1G117930, TRITD5Av1G117960, TRITD5Av1G134090, TRITD5Av1G153370, TRITD5Av1G221130, TRITD5Av1G241020, TRITD5Av1G251010, TRITD5Av1G257730, TRITD5Av1G257740, TRITD5Bv1G095580, TRITD5Bv1G095720, TRITD5Bv1G095840, TRITD5Bv1G113490, TRITD5Bv1G115400, TRITD5Bv1G218750,
TRITD5Bv1G240450, TRITD5Bv1G240460, TRITD5Bv1G251830, TRITD5Bv1G253340, TRITD6Av1G031840, TRITD6Av1G048720, TRITD6Av1G079810, TRITD6Av1G084090, TRITD6Av1G220610, TRITD6Bv1G045030, TRITD6Bv1G061130, TRITD6Bv1G083480, TRITD6Bv1G086790, TRITD6Bv1G221310, TRITD7Av1G019940, TRITD7Av1G030970, TRITD7Av1G059580, TRITD7Av1G110550, TRITD7Av1G183400, TRITD7Av1G191490, TRITD7Av1G191520, TRITD7Av1G198710, TRITD7Av1G210300, TRITD7Av1G252320, TRITD7Av1G279650,
TRITD7Bv1G000030, TRITD7Bv1G001620, TRITD7Bv1G037380, TRITD7Bv1G082590, TRITD7Bv1G137260, TRITD7Bv1G147090, TRITD7Bv1G152710, TRITD7Bv1G152720, TRITD7Bv1G157950, TRITD7Bv1G162550, TRITD7Bv1G162580, TRITD7Bv1G201790, TRITD7Bv1G201820, TRITD7Bv1G233560

Identifier: 24.1.3
Parent bin: Solute transport > primary active transport
Child terms with annotated genes: Solute transport > primary active transport > ABC superfamily > ABC1 family (115); Solute transport > primary active transport > ABC superfamily > ABC2 family (114)
